Pentose phosphate pathway in Anaeromyxobacter diazotrophicus

Class: Carbohydrate degradation. Proteins placed by automatic annotation (unreviewed entries).

Sub-pathway: D-ribose 5-phosphate from D-ribulose 5-phosphate (non-oxidative stage)
Step 1 of 1: ribose-5-phosphate isomerase (EC 5.3.1.6). Genes: rpiA (AMYX_01570, A0A7I9VG95)
  aldehydo-D-ribose 5-phosphate = D-ribulose 5-phosphate [RHEA:14657]

Sub-pathway: D-glyceraldehyde 3-phosphate and beta-D-fructose 6-phosphate from D-ribose 5-phosphate and D-xylulose 5-phosphate (non-oxidative stage)
Step 2 of 3: transaldolase (EC 2.2.1.2). Genes: tal (AMYX_29470, A0A7I9VP60), tal (AMYX_41060, A0A7I9VSH7)
  D-sedoheptulose 7-phosphate + D-glyceraldehyde 3-phosphate = D-erythrose 4-phosphate + beta-D-fructose 6-phosphate [RHEA:17053]

Sub-pathway: D-ribulose 5-phosphate from D-glucose 6-phosphate (oxidative stage)
Step 1 of 3: glucose-6-phosphate dehydrogenase (NADP(+)) (EC 1.1.1.49); glucose-6-phosphate dehydrogenase [NAD(P)(+)] (EC 1.1.1.363). Genes: zwf (AMYX_32970, A0A7I9VQ61)
  D-glucose 6-phosphate + NADP(+) = 6-phospho-D-glucono-1,5-lactone + NADPH + H(+) [RHEA:15841]
Step 2 of 3: 6-phosphogluconolactonase (EC 3.1.1.31). Genes: pgl (AMYX_32960, A0A7I9VQ80)
  6-phospho-D-glucono-1,5-lactone + H2O = 6-phospho-D-gluconate + H(+) [RHEA:12556]

Not placed at a step:
Other members. Genes: gnd (AMYX_32980, A0A7I9VRJ3)
